A KEGG organism pathway
Organism: Candidatus Mycalebacterium zealandia (Prokaryotes > Bacteria > Thermodesulfobacteriota > Mycalebacterium)
Derived from the reference map by orthology, which does not show that the pathway is active here.
Only part of this genome's gene assignments is listed here.

Genes
ruvC (GKS04_00570): crossover junction endodeoxyribonuclease RuvC [K01159; EC 3.1.21.10]
dnaB (GKS04_01325): replicative DNA helicase [K02314; EC 5.6.2.3]
dnaG (GKS04_05885): DNA primase [K02316; EC 2.7.7.101]
polA (GKS04_00640): DNA polymerase I [K02335; EC 2.7.7.7]
dnaE (GKS04_01420): DNA polymerase III subunit alpha [K02337; EC 2.7.7.7]
dnaN (GKS04_01015): DNA polymerase III subunit beta [K02338; EC 2.7.7.7]
holA (GKS04_03670): DNA polymerase III subunit delta [K02340; EC 2.7.7.7]
dnaX (GKS04_03205): DNA polymerase III subunit gamma/tau [K02343; EC 2.7.7.7]
ssb (GKS04_05455): single-strand DNA-binding protein [K03111]
ruvB (GKS04_00580): holliday junction DNA helicase RuvB [K03551; EC 5.6.2.4]
recA (GKS04_02510): recombination protein RecA [K03553]
recO (GKS04_04285): DNA repair protein RecO (recombination protein O) [K03584]
recF (GKS04_03385): DNA replication and repair protein RecF [K03629]
recG (GKS04_05555): ATP-dependent DNA helicase RecG [K03655; EC 5.6.2.4]
priA (GKS04_00220): primosomal protein N' (replication factor Y) (superfamily II helicase) [K04066; EC 5.6.2.4]
recJ (GKS04_00370): single-stranded-DNA-specific exonuclease [K07462; EC 3.1.-.-]

The pathway described above: Homologous recombination - Candidatus Mycalebacterium zealandia
KEGG pathway mzl03440
Class: Genetic Information Processing > Replication and repair
